Homologous recombination - Stutzerimonas chloritidismutans
KEGG pathway pchl03440
Organism: Stutzerimonas chloritidismutans (Prokaryotes > Bacteria > other Gammaproteobacteria > Stutzerimonas)
Derived from the reference map by orthology, which does not show that the pathway is active here.
Only part of this genome's gene assignments is listed here.
Class: Genetic Information Processing > Replication and repair

[Genes]
pnp (LLJ08_04055): polyribonucleotide nucleotidyltransferase [K00962; EC 2.7.7.8]
ruvC (LLJ08_06635): crossover junction endodeoxyribonuclease RuvC [K01159; EC 3.1.21.10]
dnaB (LLJ08_03050): replicative DNA helicase [K02314; EC 5.6.2.3]
dnaG (LLJ08_17660): DNA primase [K02316; EC 2.7.7.101]
polA (LLJ08_20165): DNA polymerase I [K02335; EC 2.7.7.7]
dnaE (LLJ08_13805): DNA polymerase III subunit alpha [K02337; EC 2.7.7.7]
dnaN (LLJ08_00010): DNA polymerase III subunit beta [K02338; EC 2.7.7.7]
LLJ08_05290: DNA polymerase III subunit chi [K02339; EC 2.7.7.7]
holA (LLJ08_02540): DNA polymerase III subunit delta [K02340; EC 2.7.7.7]
LLJ08_07510: DNA polymerase III subunit delta' [K02341; EC 2.7.7.7]
LLJ08_01780: 3'-5' exonuclease [K02342; EC 2.7.7.7]
dnaQ (LLJ08_10005): DNA polymerase III subunit epsilon [K02342; EC 2.7.7.7]
dnaX (LLJ08_12215): DNA polymerase III subunit gamma/tau [K02343; EC 2.7.7.7]
LLJ08_17130: single-stranded DNA-binding protein [K03111]
LLJ08_16960: AAA family ATPase [K03546]
LLJ08_16955: exonuclease SbcCD subunit D C-terminal domain-containing protein [K03547]
ruvA (LLJ08_06640): Holliday junction branch migration protein RuvA [K03550]
ruvB (LLJ08_06645): Holliday junction branch migration DNA helicase RuvB [K03551; EC 5.6.2.4]
recA (LLJ08_14025): recombinase RecA [K03553]
recX (LLJ08_14020): recombination regulator RecX [K03565]
recD (LLJ08_01095): exodeoxyribonuclease V subunit alpha [K03581; EC 3.1.11.5]
recB (LLJ08_01090): exodeoxyribonuclease V subunit beta [K03582; EC 3.1.11.5]
recC (LLJ08_01085): exodeoxyribonuclease V subunit gamma [K03583; EC 3.1.11.5]
recO (LLJ08_15010): DNA repair protein RecO [K03584]
recF (LLJ08_00015): DNA replication/repair protein RecF [K03629]
recN (LLJ08_03940): DNA repair protein RecN [K03631]
recQ (LLJ08_08315): DNA helicase RecQ [K03654; EC 5.6.2.4]
LLJ08_19150: RecQ family ATP-dependent DNA helicase [K03654; EC 5.6.2.4]
recG (LLJ08_20025): ATP-dependent DNA helicase RecG [K03655; EC 5.6.2.4]
uvrD (LLJ08_19575): DNA helicase II [K03657; EC 5.6.2.4]
LLJ08_17875: primosomal protein N' [K04066; EC 5.6.2.4]
recR (LLJ08_12205): recombination mediator RecR [K06187]
recJ (LLJ08_06880): single-stranded-DNA-specific exonuclease RecJ [K07462; EC 3.1.-.-]
